# Monobactam biosynthesis - Kothea flammea SH139
KEGG pathway kfm00261
Organism: Kothea flammea SH139
Derived from the reference map by orthology, which does not show that the pathway is active here.
Only part of this genome's gene assignments is listed here.
Class: Metabolism > Biosynthesis of other secondary metabolites

Reactions:
* Sulfate => Adenylyl sulfate. ATP + Sulfate <=> Diphosphate + Adenylyl sulfate (R00529, EC 2.7.7.4). Catalysed by sulfate adenylyltransferase subunit 2: cysD (SH139x_001757).
* (2S,4S)-4-Hydroxy-2,3,4,5-tetrahydrodipicolinate => 2,3,4,5-Tetrahydrodipicolinate. 2,3,4,5-Tetrahydrodipicolinate + NAD+ + H2O <=> (2S,4S)-4-Hydroxy-2,3,4,5-tetrahydrodipicolinate + NADH + H+ (R04198, EC 1.17.1.8). Catalysed by 4-hydroxy-tetrahydrodipicolinate reductase: dapB (SH139x_000803).
* (2S,4S)-4-Hydroxy-2,3,4,5-tetrahydrodipicolinate => 2,3,4,5-Tetrahydrodipicolinate. 2,3,4,5-Tetrahydrodipicolinate + NADP+ + H2O <=> (2S,4S)-4-Hydroxy-2,3,4,5-tetrahydrodipicolinate + NADPH + H+ (R04199, EC 1.17.1.8). Catalysed by 4-hydroxy-tetrahydrodipicolinate reductase: dapB.
